Pyrimidine metabolism - Cellulosimicrobium cellulans
KEGG pathway cceu00240
Organism: Cellulosimicrobium cellulans (Prokaryotes > Bacteria > Actinomycetota > Cellulosimicrobium)
Genes are placed on KEGG's reference pathway by orthology. The organism may not use every step.
Class: Metabolism > Nucleotide metabolism

Pyrimidine deoxyribonucleotide biosynthesis, UDP => dTTP (module M00938, complete in this genome):
1) UDP => dUDP. dUDP + Thioredoxin disulfide + H2O <=> Thioredoxin + UDP (R02018, EC 1.17.4.1). Catalysed by ribonucleoside-diphosphate reductase alpha chain: CBR64_01825; ribonucleoside-diphosphate reductase beta chain: CBR64_01820.
2) dUDP <=> dUTP. ATP + dUDP <=> ADP + dUTP (R02331, EC 2.7.4.6). Catalysed by nucleoside-diphosphate kinase: CBR64_16265.
3) dUTP => dUMP. dUTP + H2O <=> dUMP + Diphosphate (R02100, EC 3.6.1.23). Catalysed by dUTP diphosphatase: CBR64_17475.
4) dUMP => dTMP. dUMP + 5,10-Methylenetetrahydrofolate <=> Dihydrofolate + dTMP (R02101, EC 2.1.1.45). Catalysed by thymidylate synthase: CBR64_03565.
5) dTMP => dTDP. ATP + dTMP <=> ADP + dTDP (R02094, EC 2.7.4.9). Catalysed by dTMP kinase: CBR64_11975.
6) dTDP <=> dTTP. ATP + dTDP <=> ADP + dTTP (R02093, EC 2.7.4.6). Catalysed by nucleoside-diphosphate kinase: CBR64_16265.

Pyrimidine ribonucleotide biosynthesis, UMP => UDP/UTP,CDP/CTP (module M00052, complete in this genome):
1) UMP <=> UDP. ATP + UMP <=> ADP + UDP (R00158, EC 2.7.4.22). Catalysed by uridylate kinase: CBR64_16385.
2) UDP <=> UTP. ATP + UDP <=> ADP + UTP (R00156, EC 2.7.4.6). Catalysed by nucleoside-diphosphate kinase: CBR64_16265.
3) UTP => CTP. ATP + UTP + Ammonia <=> ADP + Orthophosphate + CTP (R00571, EC 6.3.4.2). Catalysed by CTP synthase: CBR64_17270. Alternatively: ATP + UTP + L-Glutamine + H2O <=> ADP + Orthophosphate + CTP + L-Glutamate (R00573, EC 6.3.4.2). Catalysed by CTP synthase: CBR64_17270.
4) CTP <=> CDP. ATP + CDP <=> ADP + CTP (R00570, EC 2.7.4.6). Catalysed by nucleoside-diphosphate kinase: CBR64_16265.

Deoxyribonucleotide biosynthesis, ADP/GDP/CDP/UDP => dATP/dGTP/dCTP/dUTP (module M00053, complete in this genome):
1) ADP => dADP. dADP + Thioredoxin disulfide + H2O <=> Thioredoxin + ADP (R02017, EC 1.17.4.1). Catalysed by ribonucleoside-diphosphate reductase alpha chain: CBR64_01825; ribonucleoside-diphosphate reductase beta chain: CBR64_01820.
2) dADP => dATP. ATP + dADP <=> ADP + dATP (R01137, EC 2.7.4.6). Catalysed by nucleoside-diphosphate kinase: CBR64_16265.
3) New starting compound: GDP => dGDP. dGDP + Thioredoxin disulfide + H2O <=> GDP + Thioredoxin (R02019, EC 1.17.4.1). Catalysed by ribonucleoside-diphosphate reductase alpha chain: CBR64_01825; ribonucleoside-diphosphate reductase beta chain: CBR64_01820.
4) dGDP => dGTP. ATP + dGDP <=> ADP + dGTP (R01857, EC 2.7.4.6). Catalysed by nucleoside-diphosphate kinase: CBR64_16265.
5) New starting compound: CDP => dCDP. dCDP + Thioredoxin disulfide + H2O <=> Thioredoxin + CDP (R02024, EC 1.17.4.1). Catalysed by ribonucleoside-diphosphate reductase alpha chain: CBR64_01825; ribonucleoside-diphosphate reductase beta chain: CBR64_01820.
6) dCDP <=> dCTP. ATP + dCDP <=> ADP + dCTP (R02326, EC 2.7.4.6). Catalysed by nucleoside-diphosphate kinase: CBR64_16265.
7) New starting compound: UDP => dUDP. Reaction R02018 (CBR64_01825, CBR64_01820), as in step 1 of module M00938.
8) dUDP <=> dUTP. Reaction R02331 (CBR64_16265), as in step 2 of module M00938.

Pyrimidine degradation, uracil => beta-alanine, thymine => 3-aminoisobutanoate (module M00046, partly present):
1) Uracil <=> 5,6-Dihydrouracil. Reaction R00978 or R00977. No gene is listed for this step.
2) 5,6-Dihydrouracil <=> 3-Ureidopropionate. 5,6-Dihydrouracil + H2O <=> 3-Ureidopropionate (R02269, EC 3.5.2.2). Catalysed by dihydropyrimidinase: CBR64_15255.
3) 3-Ureidopropionate => beta-Alanine. 3-Ureidopropionate + H2O <=> beta-Alanine + CO2 + Ammonia (R00905, EC 3.5.1.6). Catalysed by beta-ureidopropionase: CBR64_15250.
4) New starting compound: Thymine <=> (R)-5,6-Dihydrothymine. Reaction R01415 or R11026. No gene is listed for this step.
5) (R)-5,6-Dihydrothymine <=> (R)-3-Ureidoisobutyrate. (R)-5,6-Dihydrothymine + H2O <=> (R)-3-Ureidoisobutyrate (R03055, EC 3.5.2.2). Catalysed by dihydropyrimidinase: CBR64_15255.
6) (R)-3-Ureidoisobutyrate => (R)-3-Amino-2-methylpropanoate. (R)-3-Ureidoisobutyrate + H2O <=> (R)-3-Amino-2-methylpropanoate + CO2 + Ammonia (R04666, EC 3.5.1.6). Catalysed by beta-ureidopropionase: CBR64_15250.

Further reactions:
- L-Glutamine => Carbamoyl phosphate. 2 ATP + L-Glutamine + HCO3- + H2O <=> 2 ADP + Orthophosphate + L-Glutamate + Carbamoyl phosphate (R00575, EC 6.3.5.5). Catalysed by carbamoyl-phosphate synthase large subunit: carB (CBR64_18240); carbamoyl-phosphate synthase small subunit: CBR64_18235.
- Carbamoyl phosphate => N-Carbamoyl-L-aspartate. Carbamoyl phosphate + L-Aspartate <=> Orthophosphate + N-Carbamoyl-L-aspartate (R01397, EC 2.1.3.2). Catalysed by aspartate carbamoyltransferase catalytic subunit: CBR64_18225.
- N-Carbamoyl-L-aspartate <=> (S)-Dihydroorotate. (S)-Dihydroorotate + H2O <=> N-Carbamoyl-L-aspartate (R01993, EC 3.5.2.3). Catalysed by dihydroorotase: CBR64_18230.
- (S)-Dihydroorotate <=> Orotate. (S)-Dihydroorotate + Quinone <=> Orotate + Hydroquinone (R01868, EC 1.3.5.2). Catalysed by dihydroorotate dehydrogenase: CBR64_20325.
- Orotate + 5-Phospho-alpha-D-ribose 1-diphosphate <=> Orotidine 5'-phosphate. Orotidine 5'-phosphate + Diphosphate <=> Orotate + 5-Phospho-alpha-D-ribose 1-diphosphate (R01870, EC 2.4.2.10). Catalysed by orotate phosphoribosyltransferase: CBR64_10845.
- 3-Oxopropanoate => 3-Hydroxypropanoate. 3-Hydroxypropanoate + NADP+ <=> 3-Oxopropanoate + NADPH + H+ (R09289, EC 1.1.1.-). Catalysed by 3-hydroxypropanoate dehydrogenase: CBR64_13760.
- Uracil => UMP. UMP + Diphosphate <=> Uracil + 5-Phospho-alpha-D-ribose 1-diphosphate (R00966, EC 2.4.2.9). Catalysed by uracil phosphoribosyltransferase: CBR64_05105; pyrimidine operon attenuation protein / uracil phosphoribosyltransferase: CBR64_18220.
- UMP => Uridine. UMP + H2O <=> Uridine + Orthophosphate (R00963, EC 3.1.3.5, 3.1.3.-). Catalysed by 5'-nucleotidase: CBR64_11345, CBR64_00795; 5'-nucleotidase: CBR64_10855; 5'/3'-nucleotidase: CBR64_11490; pyrimidine 5'-nucleotidase: CBR64_17550.
- Uridine => UMP. ATP + Uridine <=> ADP + UMP (R00964, EC 2.7.1.48). Catalysed by uridine kinase: CBR64_12140.
- Uridine => UMP. UTP + Uridine <=> UDP + UMP (R00967). Catalysed by uridine kinase: CBR64_12140.
- Uridine => UMP. GTP + Uridine <=> GDP + UMP (R00968, EC 2.7.1.48). Catalysed by uridine kinase: CBR64_12140.
- Uridine => UMP. ITP + Uridine <=> IDP + UMP (R00970). Catalysed by uridine kinase: CBR64_12140.
- Uridine => Uracil. Uridine + H2O <=> Uracil + D-Ribose (R01080, EC 3.2.2.3). Catalysed by inosine/uridine nucleosidase: rihB (CBR64_03555).
- Uridine => UMP. dGTP + Uridine <=> dGDP + UMP (R01880). Catalysed by uridine kinase: CBR64_12140.
- Uridine => UMP. dTTP + Uridine <=> dTDP + UMP (R02097). Catalysed by uridine kinase: CBR64_12140.
- Uridine => UMP. dCTP + Uridine <=> dCDP + UMP (R02327). Catalysed by uridine kinase: CBR64_12140.
- Uridine => UMP. dUTP + Uridine <=> dUDP + UMP (R02332). Catalysed by uridine kinase: CBR64_12140.
- dUMP => dUDP. ATP + dUMP <=> ADP + dUDP (R02098, EC 2.7.4.9). Catalysed by dTMP kinase: CBR64_11975.
- dUMP => Deoxyuridine. dUMP + H2O <=> Deoxyuridine + Orthophosphate (R02102, EC 3.1.3.5, 3.1.3.-). Catalysed by 5'-nucleotidase: CBR64_11345, CBR64_00795; 5'-nucleotidase: CBR64_10855; 5'/3'-nucleotidase: CBR64_11490; pyrimidine 5'-nucleotidase: CBR64_17550.
- Deoxyuridine => dUMP. ATP + Deoxyuridine <=> ADP + dUMP (R02099, EC 2.7.1.21). Catalysed by thymidine kinase: CBR64_00790, CBR64_17445.
- Deoxyuridine <=> Uracil. Deoxyuridine + Orthophosphate <=> Uracil + 2-Deoxy-D-ribose 1-phosphate (R02484, EC 2.4.2.4). Catalysed by thymidine phosphorylase: CBR64_15165.
- dTMP => Thymidine. dTMP + H2O <=> Thymidine + Orthophosphate (R01569, EC 3.1.3.5, 3.1.3.-). Catalysed by 5'-nucleotidase: CBR64_11345, CBR64_00795; 5'-nucleotidase: CBR64_10855; 5'/3'-nucleotidase: CBR64_11490; pyrimidine 5'-nucleotidase: CBR64_17550.
- Thymidine => dTMP. ATP + Thymidine <=> ADP + dTMP (R01567, EC 2.7.1.21). Catalysed by thymidine kinase: CBR64_00790, CBR64_17445.
- Thymidine <=> Thymine + 2-Deoxy-D-ribose 1-phosphate. Thymidine + Orthophosphate <=> Thymine + 2-Deoxy-D-ribose 1-phosphate (R01570, EC 2.4.2.4). Catalysed by thymidine phosphorylase: CBR64_15165.
- dTTP => dTMP. dTTP + H2O <=> dTMP + Diphosphate (R11323, EC 3.6.1.-). Catalysed by nucleoside triphosphate pyrophosphatase: CBR64_15340.
- UTP => UMP. UTP + H2O <=> UMP + Diphosphate (R00662, EC 3.6.1.-). Catalysed by nucleoside triphosphate pyrophosphatase: CBR64_15340.
- UTP => dUTP. UTP + Formate <=> dUTP + CO2 + H2O (R11635, EC 1.1.98.6). Catalysed by ribonucleoside-triphosphate reductase (formate): CBR64_10300.
- CTP => CMP. CTP + H2O <=> CMP + Diphosphate (R00515, EC 3.6.1.-). Catalysed by nucleoside triphosphate pyrophosphatase: CBR64_15340.
- Cytidine => CMP. ATP + Cytidine <=> ADP + CMP (R00513, EC 2.7.1.48). Catalysed by uridine kinase: CBR64_12140.
- CMP => Cytidine. CMP + H2O <=> Cytidine + Orthophosphate (R00511, EC 3.1.3.5, 3.1.3.-). Catalysed by 5'-nucleotidase: CBR64_11345, CBR64_00795; 5'-nucleotidase: CBR64_10855; 5'/3'-nucleotidase: CBR64_11490; pyrimidine 5'-nucleotidase: CBR64_17550.
- Cytidine => CMP. UTP + Cytidine <=> UDP + CMP (R00516). Catalysed by uridine kinase: CBR64_12140.
- CMP <=> CDP. ATP + CMP <=> ADP + CDP (R00512, EC 2.7.4.25). Catalysed by CMP/dCMP kinase: CBR64_19035.
- dCMP => Deoxycytidine. dCMP + H2O <=> Deoxycytidine + Orthophosphate (R01664, EC 3.1.3.5, 3.1.3.-). Catalysed by 5'-nucleotidase: CBR64_11345, CBR64_00795; 5'-nucleotidase: CBR64_10855; 5'/3'-nucleotidase: CBR64_11490; pyrimidine 5'-nucleotidase: CBR64_17550.
- dCMP <=> dCDP. ATP + dCMP <=> ADP + dCDP (R01665, EC 2.7.4.25). Catalysed by CMP/dCMP kinase: CBR64_19035.
- 2'-Deoxy-5-hydroxymethylcytidine-5'-diphosphate => 2'-Deoxy-5-hydroxymethylcytidine-5'-triphosphate. 2'-Deoxy-5-hydroxymethylcytidine-5'-diphosphate + ATP <=> 2'-Deoxy-5-hydroxymethylcytidine-5'-triphosphate + ADP (R00139, EC 2.7.4.6). Catalysed by nucleoside-diphosphate kinase: CBR64_16265.
- Deoxycytidine => Deoxyuridine. Deoxycytidine + H2O <=> Deoxyuridine + Ammonia (R02485, EC 3.5.4.5). Catalysed by cytidine deaminase: CBR64_15160.
- dCTP => dUTP. dCTP + H2O <=> dUTP + Ammonia (R02325, EC 3.5.4.13). Catalysed by dCTP deaminase: CBR64_10685.
- Cytidine => CMP. GTP + Cytidine <=> GDP + CMP (R00517, EC 2.7.1.48). Catalysed by uridine kinase: CBR64_12140.
- Cytidine => CMP. dATP + Cytidine <=> dADP + CMP (R01548). Catalysed by uridine kinase: CBR64_12140.
- Cytidine => Uridine. Cytidine + H2O <=> Uridine + Ammonia (R01878, EC 3.5.4.5). Catalysed by cytidine deaminase: CBR64_15160.
- Cytidine => CMP. dGTP + Cytidine <=> dGDP + CMP (R02091). Catalysed by uridine kinase: CBR64_12140.
- Cytidine => CMP. dCTP + Cytidine <=> dCDP + CMP (R02371). Catalysed by uridine kinase: CBR64_12140.
- Cytidine => CMP. dUTP + Cytidine <=> dUDP + CMP (R02372). Catalysed by uridine kinase: CBR64_12140.
- CTP => dCTP. CTP + Formate <=> dCTP + CO2 + H2O (R11636, EC 1.1.98.6). Catalysed by ribonucleoside-triphosphate reductase (formate): CBR64_10300.
- 3'-UMP => Uridine. 3'-UMP + H2O <=> Uridine + Orthophosphate (R01877, EC 3.1.3.6). Catalysed by 5'/3'-nucleotidase: CBR64_11490.
- 3'-CMP => Cytidine. 3'-CMP + H2O <=> Cytidine + Orthophosphate (R02370, EC 3.1.3.6). Catalysed by 5'/3'-nucleotidase: CBR64_11490.

Modules complete in this genome:
- Pyrimidine ribonucleotide biosynthesis, UMP => UDP/UTP,CDP/CTP (M00052)
- Deoxyribonucleotide biosynthesis, ADP/GDP/CDP/UDP => dATP/dGTP/dCTP/dUTP (M00053)
- Pyrimidine deoxyribonucleotide biosynthesis, UDP => dTTP (M00938)
